Cell cycle organisation > mitosis and meiosis > meiotic recombination > meiotic crossover > RTR Holliday junction dissolution complex > helicase component RecQ4A
Physcomitrium patens, MapMan bin assignment (PLAZA 5.0)

Identifier: 13.3.5.5.3.1
Parent bin: Cell cycle organisation > mitosis and meiosis > meiotic recombination > meiotic crossover > RTR Holliday junction dissolution complex

Genes assigned to this bin (1):
- LOC112295664 (ATP-dependent DNA helicase Q-like 4A)
